# Valine, leucine and isoleucine degradation - Nocardioides seonyuensis
KEGG pathway nsn00280
Organism: Nocardioides seonyuensis (Prokaryotes > Bacteria > Actinomycetota > Nocardioides)
Genes are placed on KEGG's reference pathway by orthology. The organism may not use every step.
Only part of this genome's gene assignments is listed here.
Class: Metabolism > Amino acid metabolism

Propanoyl-CoA metabolism, propanoyl-CoA => succinyl-CoA (module M00741, complete in this genome)
1) Propanoyl-CoA => (S)-Methylmalonyl-CoA. ATP + Propanoyl-CoA + HCO3- <=> ADP + Orthophosphate + (S)-Methylmalonyl-CoA (R01859, EC 6.4.1.3). Catalysed by acetyl-CoA/propionyl-CoA/long-chain acyl-CoA carboxylase, biotin carboxylase, biotin carboxyl carrier protein: EXE58_07755, EXE58_12850; acetyl-CoA/propionyl-CoA carboxylase carboxyl transferase subunit: EXE58_15080; propionyl-CoA/long-chain acyl-CoA carboxylase carboxyl transferase subunit: EXE58_12945.
2) (S)-Methylmalonyl-CoA <=> (R)-Methylmalonyl-CoA. (R)-Methylmalonyl-CoA <=> (S)-Methylmalonyl-CoA (R02765, EC 5.1.99.1). Catalysed by methylmalonyl-CoA/ethylmalonyl-CoA epimerase: mce (EXE58_14370).
3) (R)-Methylmalonyl-CoA <=> Succinyl-CoA (R00833, EC 5.4.99.2). Catalysed by methylmalonyl-CoA mutase: EXE58_12640, scpA (EXE58_12645).

Leucine degradation, leucine => acetoacetate + acetyl-CoA (module M00036, partly present)
1) L-Leucine <=> 4-Methyl-2-oxopentanoate. L-Leucine + 2-Oxoglutarate <=> 4-Methyl-2-oxopentanoate + L-Glutamate (R01090, EC 2.6.1.42). Catalysed by branched-chain amino acid aminotransferase: EXE58_01320, EXE58_16270.
2) 4-Methyl-2-oxopentanoate + Enzyme N6-(lipoyl)lysine => [Dihydrolipoyllysine-residue (2-methylpropanoyl)transferase] S-(3-methylbutanoyl)dihydrolipoyllysine. 4-Methyl-2-oxopentanoate + Thiamin diphosphate <=> 3-Methyl-1-hydroxybutyl-ThPP + CO2 (R07601, EC 1.2.4.4). Catalysed by 2-oxoisovalerate dehydrogenase E1 component subunit alpha: pdhA (EXE58_09340); 2-oxoisovalerate dehydrogenase E1 component subunit beta: EXE58_09345. Then: 3-Methyl-1-hydroxybutyl-ThPP + Enzyme N6-(lipoyl)lysine <=> [Dihydrolipoyllysine-residue (2-methylpropanoyl)transferase] S-(3-methylbutanoyl)dihydrolipoyllysine + Thiamin diphosphate (R07602, EC 1.2.4.4). Catalysed by 2-oxoisovalerate dehydrogenase E1 component subunit alpha: pdhA; 2-oxoisovalerate dehydrogenase E1 component subunit beta: EXE58_09345.
3) [Dihydrolipoyllysine-residue (2-methylpropanoyl)transferase] S-(3-methylbutanoyl)dihydrolipoyllysine => 3-Methylbutanoyl-CoA + Enzyme N6-(dihydrolipoyl)lysine. 3-Methylbutanoyl-CoA + Enzyme N6-(dihydrolipoyl)lysine <=> CoA + [Dihydrolipoyllysine-residue (2-methylpropanoyl)transferase] S-(3-methylbutanoyl)dihydrolipoyllysine (R04097, EC 2.3.1.168). Catalysed by 2-oxoisovalerate dehydrogenase E2 component (dihydrolipoyl transacylase): EXE58_09350.
4) Enzyme N6-(dihydrolipoyl)lysine => Enzyme N6-(lipoyl)lysine. Enzyme N6-(dihydrolipoyl)lysine + NAD+ <=> Enzyme N6-(lipoyl)lysine + NADH + H+ (R07618, EC 1.8.1.4). Catalysed by dihydrolipoyl dehydrogenase: lpdA (EXE58_12810), lpdA (EXE58_15930).
5) From the product of step 3: 3-Methylbutanoyl-CoA => 3-Methylcrotonyl-CoA. 3-Methylbutanoyl-CoA + FAD <=> 3-Methylcrotonyl-CoA + FADH2 (R04095, EC 1.3.8.7). Catalysed by acyl-CoA dehydrogenase: EXE58_09075, EXE58_10815, EXE58_10925, EXE58_10950, EXE58_13930, EXE58_17865.
6) 3-Methylcrotonyl-CoA => 3-Methylglutaconyl-CoA. ATP + 3-Methylcrotonyl-CoA + HCO3- <=> ADP + Orthophosphate + 3-Methylglutaconyl-CoA (R04138, EC 6.4.1.4). Catalysed by 3-methylcrotonyl-CoA carboxylase beta subunit: EXE58_07750.
7) 3-Methylglutaconyl-CoA <=> (S)-3-Hydroxy-3-methylglutaryl-CoA. Reaction R02085.
8) (S)-3-Hydroxy-3-methylglutaryl-CoA => Acetoacetate. (S)-3-Hydroxy-3-methylglutaryl-CoA <=> Acetyl-CoA + Acetoacetate (R01360, EC 4.1.3.4). Catalysed by hydroxymethylglutaryl-CoA lyase: EXE58_07760, EXE58_10970.

Further reactions
* 3-Methyl-2-oxobutanoic acid + Thiamin diphosphate => 2-Methyl-1-hydroxypropyl-ThPP. 3-Methyl-2-oxobutanoic acid + Thiamin diphosphate <=> 2-Methyl-1-hydroxypropyl-ThPP + CO2 (R07599, EC 1.2.4.4). Catalysed by 2-oxoisovalerate dehydrogenase E1 component subunit alpha: pdhA; 2-oxoisovalerate dehydrogenase E1 component subunit beta: EXE58_09345.
* 2-Methyl-1-hydroxypropyl-ThPP + Enzyme N6-(lipoyl)lysine <=> [Dihydrolipoyllysine-residue (2-methylpropanoyl)transferase] S-(2-methylpropanoyl)dihydrolipoyllysine + Thiamin diphosphate (R07600, EC 1.2.4.4). Catalysed by 2-oxoisovalerate dehydrogenase E1 component subunit alpha: pdhA; 2-oxoisovalerate dehydrogenase E1 component subunit beta: EXE58_09345.
* (S)-3-Methyl-2-oxopentanoic acid + Thiamin diphosphate => 2-Methyl-1-hydroxybutyl-ThPP. (S)-3-Methyl-2-oxopentanoic acid + Thiamin diphosphate <=> 2-Methyl-1-hydroxybutyl-ThPP + CO2 (R07603, EC 1.2.4.4). Catalysed by 2-oxoisovalerate dehydrogenase E1 component subunit alpha: pdhA; 2-oxoisovalerate dehydrogenase E1 component subunit beta: EXE58_09345.
* Enzyme N6-(lipoyl)lysine + 2-Methyl-1-hydroxybutyl-ThPP => [Dihydrolipoyllysine-residue (2-methylpropanoyl)transferase] S-(2-methylbutanoyl)dihydrolipoyllysine + Thiamin diphosphate. 2-Methyl-1-hydroxybutyl-ThPP + Enzyme N6-(lipoyl)lysine <=> [Dihydrolipoyllysine-residue (2-methylpropanoyl)transferase] S-(2-methylbutanoyl)dihydrolipoyllysine + Thiamin diphosphate (R07604, EC 1.2.4.4). Catalysed by 2-oxoisovalerate dehydrogenase E1 component subunit alpha: pdhA; 2-oxoisovalerate dehydrogenase E1 component subunit beta: EXE58_09345.
* [Dihydrolipoyllysine-residue (2-methylpropanoyl)transferase] S-(2-methylbutanoyl)dihydrolipoyllysine => (S)-2-Methylbutanoyl-CoA + Enzyme N6-(dihydrolipoyl)lysine. (S)-2-Methylbutanoyl-CoA + Enzyme N6-(dihydrolipoyl)lysine <=> CoA + [Dihydrolipoyllysine-residue (2-methylpropanoyl)transferase] S-(2-methylbutanoyl)dihydrolipoyllysine (R03174, EC 2.3.1.168). Catalysed by 2-oxoisovalerate dehydrogenase E2 component (dihydrolipoyl transacylase): EXE58_09350.
* (S)-2-Methylbutanoyl-CoA => 2-Methylbut-2-enoyl-CoA. (S)-2-Methylbutanoyl-CoA + Acceptor <=> 2-Methylbut-2-enoyl-CoA + Reduced acceptor (R03172, EC 1.3.8.5, 1.3.8.7). Catalysed by acyl-CoA dehydrogenase: EXE58_09075, EXE58_10815, EXE58_10925, EXE58_10950, EXE58_13930, EXE58_17865; short-chain 2-methylacyl-CoA dehydrogenase: EXE58_12870.
* 2-Methylbut-2-enoyl-CoA => (2S,3S)-3-Hydroxy-2-methylbutanoyl-CoA. (2S,3S)-3-Hydroxy-2-methylbutanoyl-CoA <=> 2-Methylbut-2-enoyl-CoA + H2O (R04204, EC 4.2.1.17). Catalysed by enoyl-CoA hydratase: EXE58_13570, EXE58_14495; 3-hydroxyacyl-CoA dehydrogenase / enoyl-CoA hydratase / 3-hydroxybutyryl-CoA epimerase: EXE58_08930.
* (2S,3S)-3-Hydroxy-2-methylbutanoyl-CoA <=> 2-Methylacetoacetyl-CoA. (2S,3S)-3-Hydroxy-2-methylbutanoyl-CoA + NAD+ <=> 2-Methylacetoacetyl-CoA + NADH + H+ (R04203, EC 1.1.1.35). Catalysed by 3-hydroxyacyl-CoA dehydrogenase: EXE58_09390; 3-hydroxyacyl-CoA dehydrogenase / enoyl-CoA hydratase / 3-hydroxybutyryl-CoA epimerase: EXE58_08930.
* 2-Methylacetoacetyl-CoA => Propanoyl-CoA + Acetyl-CoA. Propanoyl-CoA + Acetyl-CoA <=> CoA + 2-Methylacetoacetyl-CoA (R00927, EC 2.3.1.16). Catalysed by acetyl-CoA acyltransferase: EXE58_16885.
* Acetyl-CoA <=> Acetoacetyl-CoA. 2 Acetyl-CoA <=> CoA + Acetoacetyl-CoA (R00238, EC 2.3.1.16, 2.3.1.9). Catalysed by acetyl-CoA C-acetyltransferase: EXE58_01840, EXE58_08925, EXE58_11175, EXE58_14375, EXE58_16915; acetyl-CoA acyltransferase: EXE58_16885.
* [Dihydrolipoyllysine-residue (2-methylpropanoyl)transferase] S-(2-methylpropanoyl)dihydrolipoyllysine => 2-Methylpropanoyl-CoA + Enzyme N6-(dihydrolipoyl)lysine. 2-Methylpropanoyl-CoA + Enzyme N6-(dihydrolipoyl)lysine <=> CoA + [Dihydrolipoyllysine-residue (2-methylpropanoyl)transferase] S-(2-methylpropanoyl)dihydrolipoyllysine (R02662, EC 2.3.1.168). Catalysed by 2-oxoisovalerate dehydrogenase E2 component (dihydrolipoyl transacylase): EXE58_09350.
* 2-Methylpropanoyl-CoA => 2-Methylprop-2-enoyl-CoA. 2-Methylpropanoyl-CoA + Acceptor <=> 2-Methylprop-2-enoyl-CoA + Reduced acceptor (R02661, EC 1.3.8.5, 1.3.8.7). Catalysed by acyl-CoA dehydrogenase: EXE58_09075, EXE58_10815, EXE58_10925, EXE58_10950, EXE58_13930, EXE58_17865; short-chain 2-methylacyl-CoA dehydrogenase: EXE58_12870.
* 2-Methylprop-2-enoyl-CoA => (S)-3-Hydroxyisobutyryl-CoA. 2-Methylprop-2-enoyl-CoA + H2O <=> (S)-3-Hydroxyisobutyryl-CoA (R04224, EC 4.2.1.17). Catalysed by enoyl-CoA hydratase: EXE58_13570, EXE58_14495; 3-hydroxyacyl-CoA dehydrogenase / enoyl-CoA hydratase / 3-hydroxybutyryl-CoA epimerase: EXE58_08930.
* (S)-Methylmalonate semialdehyde => Methylmalonate. (S)-Methylmalonate semialdehyde + NAD+ + H2O <=> Methylmalonate + NADH + H+ (R03869, EC 1.2.1.3). Catalysed by aldehyde dehydrogenase (NAD+): EXE58_12720.
* 3-Methylcrotonyl-CoA <=> 3-Hydroxyisovaleryl-CoA. 3-Hydroxyisovaleryl-CoA <=> 3-Methylcrotonyl-CoA + H2O (R04137, EC 4.2.1.17). Catalysed by enoyl-CoA hydratase: EXE58_13570, EXE58_14495; 3-hydroxyacyl-CoA dehydrogenase / enoyl-CoA hydratase / 3-hydroxybutyryl-CoA epimerase: EXE58_08930.
* Acetoacetate <=> Acetoacetyl-CoA. Succinyl-CoA + Acetoacetate <=> Succinate + Acetoacetyl-CoA (R00410, EC 2.8.3.5). Catalysed by 3-oxoacid CoA-transferase subunit A: EXE58_06635; 3-oxoacid CoA-transferase subunit B: EXE58_06630.
* L-Valine <=> 3-Methyl-2-oxobutanoic acid. L-Valine + 2-Oxoglutarate <=> 3-Methyl-2-oxobutanoic acid + L-Glutamate (R01214, EC 2.6.1.42). Catalysed by branched-chain amino acid aminotransferase: EXE58_01320, EXE58_16270.
* L-Valine <=> 3-Methyl-2-oxobutanoic acid. L-Valine + H2O + NAD+ <=> 3-Methyl-2-oxobutanoic acid + Ammonia + NADH + H+ (R01434, EC 1.4.1.23). Catalysed by valine dehydrogenase (NAD+): EXE58_10265.
* 2-Methyl-3-oxopropanoate => Propanoyl-CoA. 2-Methyl-3-oxopropanoate + CoA + NAD+ <=> Propanoyl-CoA + CO2 + NADH + H+ (R00922, EC 1.2.1.27). Catalysed by malonate-semialdehyde dehydrogenase (acetylating) / methylmalonate-semialdehyde dehydrogenase: EXE58_07285.
* L-Isoleucine <=> (S)-3-Methyl-2-oxopentanoic acid. L-Isoleucine + 2-Oxoglutarate <=> (S)-3-Methyl-2-oxopentanoic acid + L-Glutamate (R02199, EC 2.6.1.42). Catalysed by branched-chain amino acid aminotransferase: EXE58_01320, EXE58_16270.
* L-3-Aminoisobutanoate <=> (S)-Methylmalonate semialdehyde. L-3-Aminoisobutanoate + 2-Oxoglutarate <=> (S)-Methylmalonate semialdehyde + L-Glutamate (R04188, EC 2.6.1.22). Catalysed by 4-aminobutyrate aminotransferase / (S)-3-amino-2-methylpropionate transaminase / 5-aminovalerate transaminase: gabT (EXE58_05845).

Modules complete in this genome
* Propanoyl-CoA metabolism, propanoyl-CoA => succinyl-CoA (M00741)
